A KEGG organism pathway
Organism: Cupriavidus cauae (Prokaryotes > Bacteria > Betaproteobacteria > Cupriavidus)
Projected from a reference pathway through KEGG orthologs, so not all of it need apply to this organism.

Reactions
* Geranylgeranyl diphosphate => Prephytoene diphosphate. 2 Geranylgeranyl diphosphate <=> Diphosphate + Prephytoene diphosphate (R02065, EC 2.5.1.32). Catalysed by 15-cis-phytoene synthase: hpnD (KZ686_10510).
* Prephytoene diphosphate => 15-cis-Phytoene. Prephytoene diphosphate <=> Diphosphate + 15-cis-Phytoene (R04218, EC 2.5.1.32). Catalysed by 15-cis-phytoene synthase: hpnD.
* Prephytoene diphosphate => 15-cis-Phytoene. Prephytoene diphosphate <=> all-trans-Phytoene + Diphosphate (R07270, EC 2.5.1.32). Catalysed by 15-cis-phytoene synthase: hpnD.

This pathway is Carotenoid biosynthesis - Cupriavidus cauae.
KEGG pathway ccax00906
Class: Metabolism > Metabolism of terpenoids and polyketides
